EMBL GEMs Bacillus plakortidis DSM 19153: Vitamins and Cofactor Biosynthesis
Organism: Bacillus plakortidis DSM 19153
5 reactions and 3 genes.
The model file names no subsystems; reactions are grouped by the subsystem or pathway that their identifiers have in BiGG, VMH, KEGG or MetaCyc, so a group may be only a fragment of its pathway.

reaction | equation | compartment | EC | gene rule | PMID
Acyl Carrier Protein Synthase | Coenzyme A + H2O → 2 H+ + Pantetheine 4'-phosphate + Adenosine 3',5'-bisphosphate | cytosol | 3.6.1.- | WP_078440184.1 | -
Hydroxymethylpyrimidine kinase (CTP) | 4-Amino-5-hydroxymethyl-2-methylpyrimidine + CTP → 4-Amino-2-methyl-5-phosphomethylpyrimidine + CDP + H+ | cytosol | - | WP_055735996.1 | -
Hydroxymethylpyrimidine kinase (UTP) | 4-Amino-5-hydroxymethyl-2-methylpyrimidine + UTP → 4-Amino-2-methyl-5-phosphomethylpyrimidine + H+ + UDP | cytosol | - | WP_055735996.1 | -
Hydroxymethylpyrimidine kinase (GTP) | 4-Amino-5-hydroxymethyl-2-methylpyrimidine + GTP → 4-Amino-2-methyl-5-phosphomethylpyrimidine + GDP + H+ | cytosol | - | WP_055735996.1 | -
Phosphopantothenate-cysteine ligase | D-4'-Phosphopantothenate + CTP + L-Cysteine → N-((R)-4-Phosphopantothenoyl)-L-cysteine + CDP + H+ + Phosphate | cytosol | 6.3.2.5 | WP_055735844.1 | -

Genes: WP_078440184.1, WP_055735996.1, WP_055735844.1